A KEGG organism pathway
Organism: Herpailurus yagouaroundi (jaguarundi) (Eukaryotes > Animals > Mammals > Carnivora)
Derived from the reference map by orthology, which does not show that the pathway is active here.

[Genes]
  CXCR4 (121030500): C-X-C chemokine receptor type 4 [K04189]
  CD4 (121021965): T-cell surface glycoprotein CD4 [K06454]
  121013902: CD209 antigen-like protein E [K06563]

The pathway described above: Virion - Human immunodeficiency virus - Herpailurus yagouaroundi (jaguarundi)
KEGG pathway pyu03260
Class: Genetic Information Processing > Information processing in viruses
